Pyrimidine metabolism - Candidatus Peribacter riflensis
KEGG pathway prf00240
Organism: Candidatus Peribacter riflensis (Prokaryotes > Bacteria > Bacteria incertae sedis > Peribacter)
Genes are placed on KEGG's reference pathway by orthology. The organism may not use every step.
Only part of this genome's gene assignments is listed here.
Class: Metabolism > Nucleotide metabolism

[Reactions]
* dUMP => dTMP. dUMP + 5,10-Methylenetetrahydrofolate <=> Dihydrofolate + dTMP (R02101, EC 2.1.1.45). Catalysed by thymidylate synthase: PeribacterA2_0828.
* dTMP => dTDP. ATP + dTMP <=> ADP + dTDP (R02094, EC 2.7.4.9). Catalysed by dTMP kinase: PeribacterA2_0367.
* UTP => CTP. ATP + UTP + Ammonia <=> ADP + Orthophosphate + CTP (R00571, EC 6.3.4.2). Catalysed by CTP synthase: PeribacterA2_0785.
* UTP => CTP. ATP + UTP + L-Glutamine + H2O <=> ADP + Orthophosphate + CTP + L-Glutamate (R00573, EC 6.3.4.2). Catalysed by CTP synthase: PeribacterA2_0785.
* Uracil => UMP. UMP + Diphosphate <=> Uracil + 5-Phospho-alpha-D-ribose 1-diphosphate (R00966, EC 2.4.2.9). Catalysed by pyrimidine operon attenuation protein / uracil phosphoribosyltransferase: PeribacterA2_0452.
* dUMP => dUDP. ATP + dUMP <=> ADP + dUDP (R02098, EC 2.7.4.9). Catalysed by dTMP kinase: PeribacterA2_0367.
* dCTP => dUTP. dCTP + H2O <=> dUTP + Ammonia (R02325, EC 3.5.4.13). Catalysed by dCTP deaminase: PeribacterA2_0705.
